L-phenylalanine degradation in Amycolatopsis vastitatis

Class: Amino-acid degradation. Proteins placed by automatic annotation (unreviewed entries).

Other members. Genes: fahA (CF165_12175, A0A229TC49)
